# EPB42
Organism: Homo sapiens
Evidence: text mining, prediction, high-throughput screens or automatic expansion of pathway diagrams; not curated as such by hand
Identifier: P16452
Protein name: Protein 4.2

Text-mined or predicted regulation:
RPS6KA3 (Ribosomal protein S6 kinase alpha-3) acts on EPB42 [NetworKIN; PMID 17570479]
SMARCA1 (SWI/SNF-related matrix-associated actin-dependent regulator of chromatin subfamily A member 1) induces transcription of EPB42 [ExTRI; PMID 16800816]
TAL1 (T-cell acute lymphocytic leukemia protein 1) induces transcription of EPB42 [ENCODE-proximal, ExTRI; PMID 19799863]
Transcription factors without a cited paper, each regulates transcription of EPB42: CTCF, ESR1, TFAP2C [PAZAR, DoRothEA confidence D]; GATA2 [ENCODE-proximal]